Organism: Solanum pennellii
Source: SpennelliiCyc enzyme list, placed on PMN pathways by enzyme name (computationally predicted pathway/genome database)

Reactions in order:
1. 2 coniferyl alcohol + hydrogen peroxide => 2 coniferyl alcohol radical + 2 H2O (EC 1.11.1.7)
   no enzyme is linked to this step in the database
2. 4 coniferyl alcohol + dioxygen => 4 coniferyl alcohol radical + 2 H2O (EC 1.10.3.2)
   no enzyme is linked to this step in the database
3. 2 coniferyl alcohol radical => (+)-pinoresinol (EC 1.10.3.-)
   enzyme: (+)-pinoresinol-forming dirigent protein, encoded by Sopen08g030080, Sopen08g030090
   follows step 1
4. H+ + (+)-pinoresinol + NADPH => (+)-lariciresinol + NADP+ (EC 1.23.1.1)
   enzyme: (+)-pinoresinol reductase, encoded by Sopen06g024640, Sopen06g024650
5. (+)-lariciresinol + NADPH + H+ => (-)-secoisolariciresinol + NADP+ (EC 1.23.1.2)
   enzyme: (+)-lariciresinol reductase, encoded by Sopen06g024640
   enzyme: (-)-lariciresinol reductase, encoded by Sopen06g024650
6. (-)-secoisolariciresinol + NAD+ => H+ + (3R,4R)-3,4-bis(4-hydroxy-3-methoxybenzyl)tetrahydro-2-furanol + NADH (EC 1.1.1)
   enzyme: (-)-secoisolariciresinol dehydrogenase, encoded by Sopen12g029250, Sopen12g029330, Sopen10g032660
7. (3R,4R)-3,4-bis(4-hydroxy-3-methoxybenzyl)tetrahydro-2-furanol + NAD+ => H+ + (-)-matairesinol + NADH (EC 1.1.1.-)
   enzyme: (-)-lactol dehydrogenase, encoded by Sopen12g029250, Sopen12g029330, Sopen10g032660
8. 2 coniferyl alcohol radical => (-)-pinoresinol
   no enzyme is linked to this step in the database
   follows step 2, 1
9. (-)-pinoresinol + NADPH + H+ => (-)-lariciresinol + NADP+ (EC 1.23.1.3)
   enzyme: (+)-pinoresinol reductase, encoded by Sopen06g024640, Sopen06g024650
10. (-)-lariciresinol + NADPH + H+ => (+)-secoisolariciresinol + NADP+ (EC 1.23.1.4)
   enzyme: (+)-lariciresinol reductase, encoded by Sopen06g024640
   enzyme: (-)-lariciresinol reductase, encoded by Sopen06g024650

Genes (7): Sopen08g030080, Sopen08g030090, Sopen06g024640, Sopen06g024650, Sopen12g029250, Sopen12g029330, Sopen10g032660

Pathway name: matairesinol biosynthesis

Identifier: PWY-5466
Pathway class: Lignan Biosynthesis
Linked pathways: (+)-pinoresinol -> sesamin biosynthesis; coniferyl alcohol -> phenylpropanoid biosynthesis
Evidence in the reference record: computational

Summary (from the reference record of this pathway):
General background: Lignans are a group of dimeric and/or oligomeric plant natural compounds of phenylpropanoid origin. They represent a structurally highly diverse compound class that is characterized by a 8,8'-linkage found in the C6-C3 dimers of coniferyl alcohol or other cinnamoyl alcohols although other interunit linkages (e.g. 8-5', 8-O-4) may also occur. Lignans and lignins are biosynthesized in two major branches which descend from the phenylpropanoid pathway. During the conquest of land this pathway has been substantially advanced with consequences for derivative biosyntheses such as for lignins/lignans, hydrolyzable and condensed tannins and flavonoids. Lignans are widespread among the plant kingdom but have not been found in aquatic plants such as algae indicating their crucial contribution to adaptation and fitness of terrestrial plants [PMID 11423139]. The structural biopolymers lignins and lignans accomplish different tasks in plants, lignins are involved in structural support and lignans have been attributed to protection and defense as their primary physiological functions. Taken together lignins and lignans count for about 30% of carbon in vascular plants. Beside their recognized functions as defense compounds in plants some lignans have attracted the attention of scientists because of their application in medicine and human health. Lignans possess most effective health protective and curative properties and have been employed as antioxidants [PMID 14995053], anti-carcinogenic agents [PMID 10800470] [PMID 16311631] and phytoestrogens [PMID 15377220]. Lignans can be subdivided into several structural subfamilies. The matairesinol pathway is an excellent example for a pathway that not only contains several types of lignans but also gives rise to other lignan subfamilies. (+)-pinoresinol (a furofuran) is sequentially converted to (+)-lariciresinol (a benzylaryltetrahydrofuran), (-)-secoisolariciresinol (a dibenzylbutane) and (-)-matairesinol (a dibenzylbutyrolactone) which is an intermediate in the biosynthetic route towards podophyllotoxin (an aryltetrahydronaphthalene) (compare 6-methoxypodophyllotoxin biosynthesis). About the pathway: Most lignans are optically active which results from the stereo-specific linkage that builds the various dimers. The unique protein that mediates the regio- and stereospecificity of bimolecular phenoxy radical coupling to generate oligomeric lignans and polymeric lignins has been identified and characterized [PMID 8994027]. It could be demonstrated that this protein forms a multigene family in plants [PMID 12359517] which are not limited to the formation of lignans but has been found to be involved in other biosyntheses of various phenolics employing corresponding radicals. The protein named 'dirigent protein' (DP) does not express any catalytic activity and serves only to bind and orientate the coniferyl alcohol-derived free radicals [PMID 10859176] [PMID 16023845]. The first step of the biosynthesis therefore includes two proteins, one enzyme which may be a unspecific oxidase and/or laccase and the dirigent protein mediating the radical-radical coupling with two coniferyl alcohol radical substrates [PMID 12135368] [PMID 14992596]. Two distinct enzyme classes of (+)-pinoresinol/(+)-lariciresinol reductase (PLR) have been identified that catalyze the second step in the matairesinol biosynthesis. Those enzymes are bifunctional and catalyze the enantioselective reduction of (+)-pinoresinol and (+)-lariciresinol towards (-)-secoisolaricinol as discovered in Forsythia [PMID 8910615] - left branch of the pathway- or engenders the formation of the opposite enantiomer (+)-secoisolariciresinol from (-)-pinoresinol and (-)-lariciresinol intermediates as demonstrated in western red cedar [PMID 9872995] - right branch of the pathway. Those enantiospecific enzymes have also been found in different species of the same genus [PMID 15949826]. Another bifunctional enzyme, i.e. (-)-secoisolariciresinol dehydrogenase (SDH) affords the formation of (-)-matairesinol [PMID 2037574] via the stable intermediate (-)-lactol [PMID 11278426]. The reaction mechanism was investigated in detail by means of the crystallized protein and it was shown that a catalytic triad with a strictly conserved tyrosine residue [PMID 15653677] was essential for catalytic activity [PMID 16493463].
